# Cyanoamino acid metabolism - Burkholderia ambifaria AMMD
KEGG pathway bam00460
Organism: Burkholderia ambifaria AMMD (Prokaryotes > Bacteria > Betaproteobacteria > Burkholderia)
The steps and any description are KEGG's general ones. This genome's genes are matched to them by orthology.
Class: Metabolism > Metabolism of other amino acids

[Reactions]
* alpha-Aminopropiononitrile => Alanine. alpha-Aminopropiononitrile + 2 H2O <=> Alanine + Ammonia (R03542, EC 3.5.5.1). Catalysed by nitrilase: Bamb_0595.
* gamma-Amino-gamma-cyanobutanoate => Glutamate. gamma-Amino-gamma-cyanobutanoate + 2 H2O <=> Glutamate + Ammonia (R01887, EC 3.5.5.1). Catalysed by nitrilase: Bamb_0595.
* L-Asparagine => L-Aspartate. L-Asparagine + H2O <=> L-Aspartate + Ammonia (R00485, EC 3.5.1.1). Catalysed by L-asparaginase: Bamb_1819; L-asparaginase / beta-aspartyl-peptidase: Bamb_3569.
* 3-Cyano-L-alanine => gamma-Glutamyl-beta-cyanoalanine. 3-Cyano-L-alanine + L-Glutamate <=> gamma-Glutamyl-beta-cyanoalanine + H2O (R03970, EC 2.3.2.2). Catalysed by gamma-glutamyltranspeptidase / glutathione hydrolase: Bamb_2726, Bamb_2936, Bamb_3593, Bamb_4137, Bamb_5982.
* 3-Aminopropiononitrile => gamma-Glutamyl-beta-aminopropiononitrile. 3-Aminopropiononitrile + L-Glutamate <=> gamma-Glutamyl-beta-aminopropiononitrile + H2O (R03971, EC 2.3.2.2). Catalysed by gamma-glutamyltranspeptidase / glutathione hydrolase: Bamb_2726, Bamb_2936, Bamb_3593, Bamb_4137, Bamb_5982.
* Dhurrin => (S)-4-Hydroxymandelonitrile. Dhurrin + H2O <=> (S)-4-Hydroxymandelonitrile + beta-D-Glucose (R10035, EC 3.2.1.21). Catalysed by beta-glucosidase: Bamb_2459, Bamb_3266, Bamb_3617, Bamb_4300; beta-glucosidase: Bamb_2987.
* Glycine <=> L-Serine. 5,10-Methylenetetrahydrofolate + Glycine + H2O <=> Tetrahydrofolate + L-Serine (R00945, EC 2.1.2.1). Catalysed by glycine hydroxymethyltransferase: Bamb_0683, Bamb_4497, Bamb_5200, Bamb_5759.
* Prunasin => Mandelonitrile. Prunasin + H2O <=> Mandelonitrile + D-Glucose (R02558, EC 3.2.1.21). Catalysed by beta-glucosidase: Bamb_2459, Bamb_3266, Bamb_3617, Bamb_4300; beta-glucosidase: Bamb_2987.
* Amygdalin => Prunasin. Prunasin + D-Glucose <=> Amygdalin + H2O (R02985, EC 3.2.1.21). Catalysed by beta-glucosidase: Bamb_2459, Bamb_3266, Bamb_3617, Bamb_4300; beta-glucosidase: Bamb_2987.
* Lotaustralin => (2R)-2-Hydroxy-2-methylbutanenitrile. Lotaustralin + H2O <=> (2R)-2-Hydroxy-2-methylbutanenitrile + beta-D-Glucose (R10039, EC 3.2.1.21). Catalysed by beta-glucosidase: Bamb_2459, Bamb_3266, Bamb_3617, Bamb_4300; beta-glucosidase: Bamb_2987.
* Linamarin => Acetone cyanohydrin. Linamarin + H2O <=> Acetone cyanohydrin + beta-D-Glucose (R10040, EC 3.2.1.21). Catalysed by beta-glucosidase: Bamb_2459, Bamb_3266, Bamb_3617, Bamb_4300; beta-glucosidase: Bamb_2987.
